# Sphingolipid metabolism - Sphingomonas psychrotolerans
KEGG pathway sphc00600
Organism: Sphingomonas psychrotolerans (Prokaryotes > Bacteria > Alphaproteobacteria > Sphingomonas)
Derived from the reference map by orthology, which does not show that the pathway is active here.
Class: Metabolism > Lipid metabolism

Ceramide biosynthesis (module M00094, partly present):
1) Palmitoyl-CoA + L-Serine => 3-Dehydrosphinganine. Palmitoyl-CoA + L-Serine <=> 3-Dehydrosphinganine + CoA + CO2 (R01281, EC 2.3.1.50). Catalysed by serine palmitoyltransferase: CVN68_00740.
2) 3-Dehydrosphinganine => Sphinganine. Sphinganine + NADP+ <=> 3-Dehydrosphinganine + NADPH + H+ (R02978, EC 1.1.1.102). Catalysed by 3-dehydrosphinganine reductase: CVN68_10545.
3) Sphinganine => Dihydroceramide. Reaction R06517. No gene is listed for this step.
4) Dihydroceramide => N-Acylsphingosine. Reaction R06519. No gene is listed for this step.

Further reactions:
3-Dehydrosphinganine => Oxidized ceramide. 3-Dehydrosphinganine + Acyl-CoA <=> Oxidized ceramide + CoA (R13552, EC 2.3.1.-). Catalysed by bacterial ceramide synthase: CVN68_07825.
Oxidized ceramide <=> Dihydroceramide (R13564, EC 1.-.-.-). Catalysed by ceramide reductase: CVN68_07785.
Digalactosylceramide => Galactosylceramide. Digalactosylceramide + H2O <=> Galactosylceramide + D-Galactose (R04019, EC 3.2.1.22). Catalysed by alpha-galactosidase: CVN68_05985.
Glucosylceramide => N-Acylsphingosine. Glucosylceramide + H2O <=> D-Glucose + N-Acylsphingosine (R01498, EC 3.2.1.45). Catalysed by glucosylceramidase: CVN68_20500.
Lactosylceramide => Glucosylceramide. Lactosylceramide + H2O <=> Glucosylceramide + D-Galactose (R03355, EC 3.2.1.23). Catalysed by beta-galactosidase: CVN68_12660, CVN68_16105, CVN68_16980.
Gangliotriaosylceramide-II3 sulfate => Lactosylceramide sulfate. Gangliotriaosylceramide-II3 sulfate + H2O <=> Lactosylceramide sulfate + N-Acetyl-D-galactosamine (R12963, EC 3.2.1.52). Catalysed by hexosaminidase: CVN68_07575, CVN68_12650.
Globoside => alpha-D-Galactosyl-(1->4)-beta-D-galactosyl-(1->4)-beta-D-glucosyl-(1<->1)-ceramide. alpha-D-Galactosyl-(1->4)-beta-D-galactosyl-(1->4)-beta-D-glucosyl-(1<->1)-ceramide + N-Acetyl-D-galactosamine <=> Globoside + H2O (R04184, EC 3.2.1.52). Catalysed by hexosaminidase: CVN68_07575, CVN68_12650.
alpha-D-Galactosyl-(1->4)-beta-D-galactosyl-(1->4)-beta-D-glucosyl-(1<->1)-ceramide => Lactosylceramide. alpha-D-Galactosyl-(1->4)-beta-D-galactosyl-(1->4)-beta-D-glucosyl-(1<->1)-ceramide + H2O <=> D-Galactose + Lactosylceramide (R03618, EC 3.2.1.22). Catalysed by alpha-galactosidase: CVN68_05985.
N-Acetyl-D-galactosaminyl-(N-acetylneuraminyl)-D-galactosyl-D-glucosylceramide => GM3. N-Acetyl-D-galactosaminyl-(N-acetylneuraminyl)-D-galactosyl-D-glucosylceramide + H2O <=> GM3 + N-Acetyl-D-galactosamine (R04586, EC 3.2.1.52). Catalysed by hexosaminidase: CVN68_07575, CVN68_12650.
GA2 => Lactosylceramide. GA2 + H2O <=> Lactosylceramide + N-Acetyl-D-galactosamine (R03492, EC 3.2.1.52). Catalysed by hexosaminidase: CVN68_07575, CVN68_12650.
D-Glucosylsphingosine => Sphingosine. D-Glucosylsphingosine + H2O <=> D-Glucose + Sphingosine (R13178, EC 3.2.1.45). Catalysed by glucosylceramidase: CVN68_20500.

Compounds on the reference map, across all species:
L-Serine; Palmitoyl-CoA; N-Acylsphingosine; Sphingosine; Ethanolamine phosphate; Sphingomyelin; Sphinganine; Sphinganine 1-phosphate; Glucosylceramide; Lactosylceramide; Psychosine; Galactosylceramide; 3-Dehydrosphinganine; Ceramide 1-phosphate; D-Glucosylsphingosine; Globoside; Lactosylceramide sulfate; Sphingosyl-phosphocholine; GM3; alpha-D-Galactosyl-(1->4)-beta-D-galactosyl-(1->4)-beta-D-glucosyl-(1<->1)-ceramide; N-Acetyl-D-galactosaminyl-(N-acetylneuraminyl)-D-galactosyl-D-glucosylceramide; D-Galactosyl-N-acetyl-D-galactosaminyl-(N-acetylneuraminyl)-D-galactosyl-D-glucosylceramide; Ceramide 2-aminoethylphosphonate; Ceramide phosphoethanolamine; Sphingosine 1-phosphate; Sulfatide; Digalactosylceramide; Digalactosylceramide sulfate; GM4; GA2; GA1; Dihydroceramide; Phytosphingosine; Phytoceramide; Gangliotriaosylceramide-II3 sulfate; Oxidized ceramide

Related pathways:
Glycine, serine and threonine metabolism
